vertebral anomalies and variable endocrine and T-cell dysfunction
Mus musculus, Rat Genome Database disease ontology annotations

A syndrome that has material basis in heterozygous mutation in the TBX2 gene on chromosome 17q23 and is characterized by craniofacial dysmorphisms, cardiac anomalies, skeletal malformations, immune deficiency, endocrine abnormalities and developmental impairments.

Identifier: DOID:0070345
Synonyms: heterozygotes for TBX2 variants; VETD
Parent terms: is a autosomal dominant disease; is a syndrome; is a Multiple Abnormalities
Evidence codes: ISO sequence orthology

Genes annotated directly (1):
- Tbx2 (T-box 2): ISO from OMIM; ISO from ClinVar PMID:25741868
